Organism: Pontivivens marinum. Proteins placed by automatic annotation (unreviewed entries).

Sub-pathway: 2-hydroxy-3-oxobutyl phosphate from D-ribulose 5-phosphate
Step 1 of 1: 3,4-dihydroxy-2-butanone-4-phosphate synthase (EC 4.1.99.12). Genes: ribB (SAMN06273572_101306, A0A2C9CQ31)
  D-ribulose 5-phosphate = (2S)-2-hydroxy-3-oxobutyl phosphate + formate + H(+) [RHEA:18457]

Sub-pathway: 5-amino-6-(D-ribitylamino)uracil from GTP
Step 1 of 4: GTP cyclohydrolase II (EC 3.5.4.25). Genes: ribA (SAMN06273572_101794, A0A2C9CNW9)
  GTP + 4 H2O = 2,5-diamino-6-hydroxy-4-(5-phosphoribosylamino)-pyrimidine + formate + 2 phosphate + 3 H(+) [RHEA:23704]
Step 2 of 4: diaminohydroxyphosphoribosylaminopyrimidine deaminase (EC 3.5.4.26); 5-amino-6-(5-phosphoribosylamino)uracil reductase (EC 1.1.1.193). Genes: SAMN06273572_101301 (A0A2C9CMC3)
  2,5-diamino-6-hydroxy-4-(5-phosphoribosylamino)-pyrimidine + H2O + H(+) = 5-amino-6-(5-phospho-D-ribosylamino)uracil + NH4(+) [RHEA:21868]
  5-amino-6-(5-phospho-D-ribitylamino)uracil + NADP(+) = 5-amino-6-(5-phospho-D-ribosylamino)uracil + NADPH + H(+) [RHEA:17845]

Sub-pathway: riboflavin from 2-hydroxy-3-oxobutyl phosphate and 5-amino-6-(D-ribitylamino)uracil
Step 1 of 2: 6,7-dimethyl-8-ribityllumazine synthase (EC 2.5.1.78). Genes: ribH (SAMN06273572_101307, A0A2C9CMQ8), ribH (SAMN06273572_10591, A0A2C9CW74)
  (2S)-2-hydroxy-3-oxobutyl phosphate + 5-amino-6-(D-ribitylamino)uracil = 6,7-dimethyl-8-(1-D-ribityl)lumazine + phosphate + 2 H2O + H(+) [RHEA:26152]

Pathway: riboflavin biosynthesis (cofactor biosynthesis) in Pontivivens marinum.
